Clusters of the STRING functional association network
Organism: Dinothrombium tinctorium

Nucleosome-remodeling factor subunit BPTF, and Remodeling and spacing factor 1-like: B4U79_17695 (Transcriptional regulator ATRX-like protein); B4U79_15843 (Nucleosome-remodeling factor subunit BPTF-like protein); B4U79_06240 (Chromatin complexes subunit BAP18-like isoform X4); B4U79_17779 (Nucleosome-remodeling factor subunit NURF301-like protein); B4U79_10372 (Remodeling and spacing factor 1-like isoform X2)
ATAXIN1-like, and High mobility group: B4U79_06818 (SOX transcription factor-like protein); B4U79_12125 (Ataxin-1-like protein); B4U79_06819 (HMG box containing protein 1-like protein); B4U79_04053 (Ataxin-1-like protein); B4U79_15384 (SOX transcription factor-like protein)
Mixed, incl. Inactivation of X chromosome by heterochromatin assembly, and Bromo adjacent homology (BAH) domain: B4U79_01094 (Cadherin-like and PC-esterase domain-containing protein 1); B4U79_09525 (Bromo adjacent domain-containing 1 protein-like protein); B4U79_05310 (Protein FAM60A-like protein); B4U79_14040 (Cadherin-like and PC-esterase domain-containing protein 1); B4U79_07922 (BAH domain-containing protein); B4U79_11139 (Deoxynucleotidyltransferase terminal-interacting protein 1-like protei); B4U79_15531 (Structural maintenance of chromosomes flexible hinge domain-containing); B4U79_16628 (RING-type domain-containing protein); B4U79_09617 (Mesoderm induction early response protein 1-like protein); B4U79_13871 (Histone deacetylase complex subunit SAP130-A-like protein); B4U79_17241 (Fibronectin type-III domain-containing protein); B4U79_03701 (Structural maintenance of chromosomes flexible hinge domain-containing)
Mixed, incl. Bromo adjacent homology (BAH) domain, and GP1b-IX-V activation signalling: B4U79_09525 (Bromo adjacent domain-containing 1 protein-like protein); B4U79_05310 (Protein FAM60A-like protein); B4U79_07922 (BAH domain-containing protein); B4U79_11139 (Deoxynucleotidyltransferase terminal-interacting protein 1-like protei); B4U79_09617 (Mesoderm induction early response protein 1-like protein); B4U79_13871 (Histone deacetylase complex subunit SAP130-A-like protein); B4U79_17241 (Fibronectin type-III domain-containing protein)
Inactivation of X chromosome by heterochromatin assembly, and Tubulin-tyrosine ligase family: B4U79_01094 (Cadherin-like and PC-esterase domain-containing protein 1); B4U79_14040 (Cadherin-like and PC-esterase domain-containing protein 1); B4U79_15531 (Structural maintenance of chromosomes flexible hinge domain-containing); B4U79_16628 (RING-type domain-containing protein); B4U79_03701 (Structural maintenance of chromosomes flexible hinge domain-containing)
Mixed, incl. Ephrin signaling, and Small GTPase Rho: B4U79_04436 (Ras-like GTP-binding protein Rho1); B4U79_00576 (Rho GTPase-activating protein 8-like isoform X2); B4U79_00152 (Protein still life: isoform SIF type 1-like protein); B4U79_06018 (CXC domain-containing protein); B4U79_11250 (Ras GTPase-activating-like protein IQGAP1); B4U79_00481 (Myosin-IX-like protein); B4U79_14671 (Non-specific serine/threonine protein kinase); B4U79_08600 (Rho guanine nucleotide exchange factor 7-like isoform X2); B4U79_12432 (Non-specific serine/threonine protein kinase); B4U79_01730 (Rho-related BTB domain-containing protein 1-like protein); B4U79_14169 (Triple functional domain protein-like protein); B4U79_03767 (Rho-related GTP-binding protein RhoE-like protein); B4U79_16328 (Actin-binding protein anillin-like protein); B4U79_15452 (Myosin-IXa-like protein); B4U79_03571 (LIM domain kinase 1-like protein); B4U79_05960 (Ras-like GTP-binding protein Rho1); B4U79_14533 (Non-specific serine/threonine protein kinase); B4U79_06245 (Non-specific serine/threonine protein kinase); B4U79_15447 (Protein diaphanous-like isoform X2); B4U79_02324 (Rho-associated protein kinase 2-like isoform X1); B4U79_12059 (Cytoplasmic protein NCK1-like protein)
Amino acid salvage, and Thioesterase domain: B4U79_07152 (Acyl-coenzyme A thioesterase 13-like protein); B4U79_02028 (SprT-like domain-containing protein Spartan isoform X2); B4U79_07304 (Protein hu-li tai shao-like protein); B4U79_07324 (Enolase-phosphatase E1-like protein); B4U79_17614 (Enolase-phosphatase E1-like protein); B4U79_18187 (Enolase-phosphatase E1-like isoform X1); B4U79_01549 (Enolase-phosphatase E1-like isoform X1); B4U79_17303 (Enolase-phosphatase E1-like protein 7); B4U79_09582 (Acyl-coenzyme A thioesterase 13-like protein); B4U79_14954 (Uncharacterized protein); B4U79_11543 (Methylthioribose-1-phosphate isomerase); B4U79_01820 (Tyrosyl-DNA phosphodiesterase 2-like protein); B4U79_02078 (1:2-dihydroxy-3-keto-5-methylthiopentene dioxygenase-like protein); B4U79_17562 (Enolase-phosphatase E1-like protein); B4U79_07974 (Acyl-coenzyme A thioesterase 13-like isoform X2); B4U79_17790 (Enolase-phosphatase E-1-like protein); B4U79_13936 (Coronin); B4U79_08434 (N_BRCA1_IG domain-containing protein); B4U79_18009 (Enolase-phosphatase E1-like protein); B4U79_17286 (Enolase-phosphatase E1-like protein); B4U79_08347 (Enolase-phosphatase E1-like isoform X1); B4U79_16273 (Uncharacterized protein); B4U79_02075 (Acyl-coenzyme A thioesterase 13-like protein); B4U79_07446 (Acyl-coenzyme A thioesterase 13-like protein); B4U79_14307 (Acyl-coenzyme A thioesterase 13-like protein); B4U79_01180 (Probable methylthioribulose-1-phosphate dehydratase); B4U79_15561 (Enolase-phosphatase E1-like protein); B4U79_16369 (Enolase-phosphatase E1-like protein); B4U79_10155 (Enolase-phosphatase E1-like protein); B4U79_17682 (Enolase-phosphatase E1-like isoform X1); B4U79_17574 (Enolase-phosphatase E-1-like protein 3); B4U79_07977 (Acyl-coenzyme A thioesterase 13-like protein); B4U79_16311 (Enolase-phosphatase E1-like protein); B4U79_04840 (Enolase-phosphatase E-1-like protein 3)
Amino acid salvage: B4U79_07304 (Protein hu-li tai shao-like protein); B4U79_07324 (Enolase-phosphatase E1-like protein); B4U79_17614 (Enolase-phosphatase E1-like protein); B4U79_18187 (Enolase-phosphatase E1-like isoform X1); B4U79_01549 (Enolase-phosphatase E1-like isoform X1); B4U79_17303 (Enolase-phosphatase E1-like protein 7); B4U79_11543 (Methylthioribose-1-phosphate isomerase); B4U79_02078 (1:2-dihydroxy-3-keto-5-methylthiopentene dioxygenase-like protein); B4U79_17562 (Enolase-phosphatase E1-like protein); B4U79_17790 (Enolase-phosphatase E-1-like protein); B4U79_18009 (Enolase-phosphatase E1-like protein); B4U79_17286 (Enolase-phosphatase E1-like protein); B4U79_08347 (Enolase-phosphatase E1-like isoform X1); B4U79_16273 (Uncharacterized protein); B4U79_01180 (Probable methylthioribulose-1-phosphate dehydratase); B4U79_15561 (Enolase-phosphatase E1-like protein); B4U79_10155 (Enolase-phosphatase E1-like protein); B4U79_17682 (Enolase-phosphatase E1-like isoform X1); B4U79_17574 (Enolase-phosphatase E-1-like protein 3); B4U79_16311 (Enolase-phosphatase E1-like protein); B4U79_04840 (Enolase-phosphatase E-1-like protein 3)
Amino acid salvage: B4U79_07304 (Protein hu-li tai shao-like protein); B4U79_07324 (Enolase-phosphatase E1-like protein); B4U79_18187 (Enolase-phosphatase E1-like isoform X1); B4U79_01549 (Enolase-phosphatase E1-like isoform X1); B4U79_17303 (Enolase-phosphatase E1-like protein 7); B4U79_11543 (Methylthioribose-1-phosphate isomerase); B4U79_02078 (1:2-dihydroxy-3-keto-5-methylthiopentene dioxygenase-like protein); B4U79_17562 (Enolase-phosphatase E1-like protein); B4U79_18009 (Enolase-phosphatase E1-like protein); B4U79_17286 (Enolase-phosphatase E1-like protein); B4U79_08347 (Enolase-phosphatase E1-like isoform X1); B4U79_16273 (Uncharacterized protein); B4U79_01180 (Probable methylthioribulose-1-phosphate dehydratase); B4U79_15561 (Enolase-phosphatase E1-like protein); B4U79_10155 (Enolase-phosphatase E1-like protein); B4U79_17574 (Enolase-phosphatase E-1-like protein 3)
Amino acid salvage: B4U79_07304 (Protein hu-li tai shao-like protein); B4U79_07324 (Enolase-phosphatase E1-like protein); B4U79_18187 (Enolase-phosphatase E1-like isoform X1); B4U79_17303 (Enolase-phosphatase E1-like protein 7); B4U79_11543 (Methylthioribose-1-phosphate isomerase); B4U79_02078 (1:2-dihydroxy-3-keto-5-methylthiopentene dioxygenase-like protein); B4U79_17286 (Enolase-phosphatase E1-like protein); B4U79_01180 (Probable methylthioribulose-1-phosphate dehydratase); B4U79_15561 (Enolase-phosphatase E1-like protein); B4U79_10155 (Enolase-phosphatase E1-like protein)
Methionine biosynthesis, and Class II aldolase/adducin N-terminal: B4U79_07304 (Protein hu-li tai shao-like protein); B4U79_11543 (Methylthioribose-1-phosphate isomerase); B4U79_02078 (1:2-dihydroxy-3-keto-5-methylthiopentene dioxygenase-like protein); B4U79_01180 (Probable methylthioribulose-1-phosphate dehydratase); B4U79_15561 (Enolase-phosphatase E1-like protein)
BAR domain, and Drebrin-like protein, SH3 domain: B4U79_02729 (Bridging integrator 3-like protein); B4U79_03360 (Bridging integrator 3-like protein); B4U79_12707 (Myc box-dependent-interacting protein 1-like isoform X2); B4U79_15061 (Dynamin-binding protein-like protein); B4U79_00911 (Drebrin-like protein isoform X1)
Thioesterase domain, and UBA-like domain: B4U79_07152 (Acyl-coenzyme A thioesterase 13-like protein); B4U79_02028 (SprT-like domain-containing protein Spartan isoform X2); B4U79_09582 (Acyl-coenzyme A thioesterase 13-like protein); B4U79_14954 (Uncharacterized protein); B4U79_01820 (Tyrosyl-DNA phosphodiesterase 2-like protein); B4U79_07974 (Acyl-coenzyme A thioesterase 13-like isoform X2); B4U79_13936 (Coronin); B4U79_08434 (N_BRCA1_IG domain-containing protein); B4U79_02075 (Acyl-coenzyme A thioesterase 13-like protein); B4U79_07446 (Acyl-coenzyme A thioesterase 13-like protein); B4U79_14307 (Acyl-coenzyme A thioesterase 13-like protein); B4U79_07977 (Acyl-coenzyme A thioesterase 13-like protein)
Phenylacetic acid degradation-related domain: B4U79_07152 (Acyl-coenzyme A thioesterase 13-like protein); B4U79_09582 (Acyl-coenzyme A thioesterase 13-like protein); B4U79_13936 (Coronin); B4U79_07446 (Acyl-coenzyme A thioesterase 13-like protein); B4U79_07977 (Acyl-coenzyme A thioesterase 13-like protein)
Mixed, incl. acetyl-CoA transport, and MKS complex: B4U79_03920 (Acetyl-coenzyme A transporter-like protein); B4U79_04821 (Histidine protein methyltransferase 1-like protein); B4U79_04252 (Jouberin-like protein); B4U79_04547 (Acetyl-coenzyme A transporter 1-like protein); B4U79_15239 (Acetyl-coenzyme A transporter 1-like protein); B4U79_09351 (Meckelin-like protein); B4U79_03204 (Protein FAM173B-like protein); B4U79_01712 (Acetyl-coenzyme A transporter 1-like protein); B4U79_02873 (Transmembrane protein 231-like protein); B4U79_11980 (Meckelin-like protein); B4U79_15783 (B9 domain-containing protein 1-like protein); B4U79_01317 (Methyltransferase-like protein 23 isoform X1); B4U79_05982 (Acetyl-coenzyme A transporter-like protein); B4U79_03061 (Solute carrier protein-like protein); B4U79_06389 (Coiled-coil and C2 domain-containing protein 2A-like isoform X2); B4U79_15493 (Acetyl-coenzyme A transporter 1-like protein); B4U79_08565 (Acetyl-coenzyme A transporter 1-like protein); B4U79_01470 (Kin17_mid domain-containing protein); B4U79_12653 (Transmembrane protein-like protein); B4U79_11890 (Acetyl-coenzyme A transporter 1-like protein); B4U79_13958 (Solute carrier family 35 member F5-like protein); B4U79_13521 (Transmembrane protein 231-like protein); B4U79_03948 (Coiled-coil and C2 domain-containing protein 2A-like protein); B4U79_04515 (N-terminal Xaa-Pro-Lys N-methyltransferase 1-like protein); B4U79_15240 (Acetyl-coenzyme A transporter 1-like protein); B4U79_10487 (UPF0585 protein C16orf13-like protein); B4U79_05438 (Tectonic-1-like protein); B4U79_05439 (B9 domain-containing protein 2-like protein); B4U79_13330 (Protein-lysine methyltransferase METTL21D-like protein); B4U79_06679 (Methyltransferase-like protein 9 isoform X1); B4U79_08023 (Acetyl-coenzyme A transporter-like protein); B4U79_17272 (Protein-lysine N-methyltransferase EEF2KMT-like isoform X1); B4U79_12966 (6-phosphofructo-2-kinase/fructose-2:6-bisphosphatase-like protein)
Mixed, incl. MKS complex, and Lysine methyltransferase: B4U79_04821 (Histidine protein methyltransferase 1-like protein); B4U79_04252 (Jouberin-like protein); B4U79_09351 (Meckelin-like protein); B4U79_03204 (Protein FAM173B-like protein); B4U79_02873 (Transmembrane protein 231-like protein); B4U79_11980 (Meckelin-like protein); B4U79_15783 (B9 domain-containing protein 1-like protein); B4U79_01317 (Methyltransferase-like protein 23 isoform X1); B4U79_06389 (Coiled-coil and C2 domain-containing protein 2A-like isoform X2); B4U79_01470 (Kin17_mid domain-containing protein); B4U79_12653 (Transmembrane protein-like protein); B4U79_13521 (Transmembrane protein 231-like protein); B4U79_03948 (Coiled-coil and C2 domain-containing protein 2A-like protein); B4U79_04515 (N-terminal Xaa-Pro-Lys N-methyltransferase 1-like protein); B4U79_10487 (UPF0585 protein C16orf13-like protein); B4U79_05438 (Tectonic-1-like protein); B4U79_05439 (B9 domain-containing protein 2-like protein); B4U79_13330 (Protein-lysine methyltransferase METTL21D-like protein); B4U79_06679 (Methyltransferase-like protein 9 isoform X1); B4U79_17272 (Protein-lysine N-methyltransferase EEF2KMT-like isoform X1); B4U79_12966 (6-phosphofructo-2-kinase/fructose-2:6-bisphosphatase-like protein)
MKS complex, and Transmembrane protein 231: B4U79_04252 (Jouberin-like protein); B4U79_09351 (Meckelin-like protein); B4U79_02873 (Transmembrane protein 231-like protein); B4U79_11980 (Meckelin-like protein); B4U79_15783 (B9 domain-containing protein 1-like protein); B4U79_06389 (Coiled-coil and C2 domain-containing protein 2A-like isoform X2); B4U79_12653 (Transmembrane protein-like protein); B4U79_13521 (Transmembrane protein 231-like protein); B4U79_03948 (Coiled-coil and C2 domain-containing protein 2A-like protein); B4U79_05439 (B9 domain-containing protein 2-like protein); B4U79_17272 (Protein-lysine N-methyltransferase EEF2KMT-like isoform X1)
MKS complex: B4U79_04252 (Jouberin-like protein); B4U79_15783 (B9 domain-containing protein 1-like protein); B4U79_03948 (Coiled-coil and C2 domain-containing protein 2A-like protein); B4U79_05439 (B9 domain-containing protein 2-like protein); B4U79_17272 (Protein-lysine N-methyltransferase EEF2KMT-like isoform X1)
Mixed, incl. Positive regulation of wound healing, and Unconventional class IX myosin: B4U79_04436 (Ras-like GTP-binding protein Rho1); B4U79_00576 (Rho GTPase-activating protein 8-like isoform X2); B4U79_06018 (CXC domain-containing protein); B4U79_11250 (Ras GTPase-activating-like protein IQGAP1); B4U79_00481 (Myosin-IX-like protein); B4U79_01730 (Rho-related BTB domain-containing protein 1-like protein); B4U79_16328 (Actin-binding protein anillin-like protein); B4U79_15452 (Myosin-IXa-like protein); B4U79_05960 (Ras-like GTP-binding protein Rho1); B4U79_06245 (Non-specific serine/threonine protein kinase); B4U79_15447 (Protein diaphanous-like isoform X2); B4U79_02324 (Rho-associated protein kinase 2-like isoform X1)
Mixed, incl. Lysine methyltransferase, and Diphthamide synthesis DPH1/DPH2: B4U79_04821 (Histidine protein methyltransferase 1-like protein); B4U79_03204 (Protein FAM173B-like protein); B4U79_01317 (Methyltransferase-like protein 23 isoform X1); B4U79_04515 (N-terminal Xaa-Pro-Lys N-methyltransferase 1-like protein); B4U79_13330 (Protein-lysine methyltransferase METTL21D-like protein); B4U79_06679 (Methyltransferase-like protein 9 isoform X1); B4U79_12966 (6-phosphofructo-2-kinase/fructose-2:6-bisphosphatase-like protein)
acetyl-CoA transport, and Graves disease carrier protein: B4U79_04547 (Acetyl-coenzyme A transporter 1-like protein); B4U79_03061 (Solute carrier protein-like protein); B4U79_15493 (Acetyl-coenzyme A transporter 1-like protein); B4U79_08565 (Acetyl-coenzyme A transporter 1-like protein); B4U79_11890 (Acetyl-coenzyme A transporter 1-like protein); B4U79_13958 (Solute carrier family 35 member F5-like protein); B4U79_15240 (Acetyl-coenzyme A transporter 1-like protein)
Dynein complex, and Dynactin complex: B4U79_09219 (Actin-related protein 10-like protein); B4U79_01678 (Uncharacterized protein); B4U79_02880 (Beta-centractin-like protein); B4U79_17377 (WD repeat-containing protein 34-like protein); B4U79_02583 (Dynein light chain); B4U79_01675 (Bicaudal D-related protein-like protein); B4U79_00692 (F-actin-capping protein subunit beta); B4U79_14531 (Uncharacterized protein); B4U79_03668 (Lissencephaly-1 homolog); B4U79_12430 (Cytoplasmic dynein 2 heavy chain 1-like isoform X7); B4U79_00337 (Cytoplasmic dynein 2 light intermediate chain 1-like protein); B4U79_16037 (Nuclear migration protein nudC-like protein); B4U79_04429 (Uncharacterized protein); B4U79_14800 (Uncharacterized protein); B4U79_02986 (Nuclear distribution protein nudE-like protein); B4U79_02477 (Uncharacterized protein); B4U79_00173 (Dynein light chain roadblock-type 2-like protein); B4U79_09718 (Uncharacterized protein); B4U79_08535 (Cytoplasmic dynein 1 intermediate chain 2-like isoform X1); B4U79_13610 (Dynactin subunit 4-like protein); B4U79_17799 (WD repeat-containing protein 60-like isoform X2); B4U79_09622 (Tubulin beta chain); B4U79_11910 (Platelet-activating factor acetylhydrolase 2: cytoplasmic-like protein); B4U79_12421 (Uncharacterized protein); B4U79_09652 (Dynein light chain roadblock-type 2-like protein); B4U79_07883 (Dynactin subunit 5-like protein); B4U79_01783 (Dynein light chain roadblock-type 2-like protein); B4U79_07827 (Actin-like protein); B4U79_18488 (Amino_oxidase domain-containing protein); B4U79_11611 (F-actin-capping protein subunit alpha); B4U79_12636 (Uncharacterized protein); B4U79_04912 (Dynein light chain Tctex-type 1-like protein); B4U79_01056 (Dynein light intermediate chain); B4U79_10030 (Dynactin subunit 1-like isoform X2); B4U79_11142 (Uncharacterized protein); B4U79_08716 (Leucine-rich repeat-containing protein 16A-like protein); B4U79_08345 (Dynein heavy chain: cytoplasmic-like protein); B4U79_05831 (Tctex1 domain-containing protein 2-like protein); B4U79_15786 (Dynactin subunit 2-A-like protein)
Mixed, incl. GTPase complex, and Amine ligand-binding receptors: B4U79_05164 (Dopamine receptor 1-like protein); B4U79_15892 (Neuropeptide FF receptor 2-like protein); B4U79_03921 (Regulator of G-protein signaling 12-like protein); B4U79_08098 (Opsin: ultraviolet-sensitive-like protein); B4U79_14620 (Opsin: ultraviolet-sensitive-like protein); B4U79_07252 (Gastrin/cholecystokinin type B receptor-like protein); B4U79_00745 (Putative G-protein coupled receptor No18-like protein); B4U79_01711 (Guanine nucleotide-binding protein G(Q) subunit alpha-like protein); B4U79_19014 (Guanine nucleotide-binding protein G(O) subunit alpha-like protein); B4U79_05408 (Guanine nucleotide-binding protein G(S) subunit alpha-like protein); B4U79_12334 (GTP-binding protein (O) alpha subunit: gnao-like protein); B4U79_02121 (Beta-adrenergic receptor kinase 2-like protein); B4U79_00177 (Regulator of G-protein signaling 12-like protein); B4U79_00281 (Guanine nucleotide-binding protein subunit beta-2-like protein); B4U79_04380 (Heterotrimeric G protein alpha subunit B-like protein); B4U79_12292 (5-hydroxytryptamine receptor-like isoform X2); B4U79_13843 (Orexin receptor type 2-like protein); B4U79_00853 (Guanine nucleotide-binding protein-like protein); B4U79_05942 (Phosducin domain-containing protein); B4U79_05035 (Diuretic hormone receptor-like protein); B4U79_10996 (Neuropeptide FF receptor 2-like protein); B4U79_12647 (Guanine nucleotide-binding subunit beta-like protein); B4U79_04379 (Guanine nucleotide-binding protein G(O) subunit alpha-like protein); B4U79_04846 (G protein-coupled receptor kinase); B4U79_02607 (Muscarinic acetylcholine receptor M2-like protein); B4U79_00211 (Synembryn-A-like protein); B4U79_07921 (Guanine nucleotide-binding protein G(I) subunit alpha-like isoform X1); B4U79_18638 (Pyroglutamylated RFamide peptide receptor-like protein); B4U79_08090 (Neuropeptide FF receptor 2-like protein); B4U79_15806 (Guanine nucleotide-binding protein subunit beta-2-like protein); B4U79_08030 (Uncharacterized protein); B4U79_06789 (G protein-coupled receptor-like protein); B4U79_01206 (5-hydroxytryptamine receptor-like protein); B4U79_03906 (Tyramine receptor 1-like protein); B4U79_07049 (DEP domain-containing protein); B4U79_10987 (Muscarinic acetylcholine receptor DM1-like protein); B4U79_05922 (Putative G-protein coupled receptor No18-like protein); B4U79_12450 (Corticotropin-releasing factor receptor 2-like protein); B4U79_13953 (Gastrin/cholecystokinin type B receptor-like protein); B4U79_12327 (Regulator of G-protein signaling 7-like protein); B4U79_01110 (Tachykinin-like peptides receptor 86C); B4U79_01454 (Regulator of G-protein signaling 12-like protein); B4U79_14393 (Adenosine receptor A2b-like protein); B4U79_03513 (Dopamine D2-like receptor); B4U79_13890 (Regulator of G-protein signaling 20-like protein); B4U79_18199 (Secretin receptor-like isoform X4); B4U79_02135 (Regulator of G-protein signaling 12-like protein); B4U79_01321 (G_PROTEIN_RECEP_F1_2 domain-containing protein); B4U79_02942 (Dopamine receptor 2-like protein); B4U79_03063 (Dopamine receptor 2-like protein); B4U79_12638 (7 transmembrane receptor (Rhodopsin family)-like protein 2); B4U79_11826 (Guanine nucleotide-binding protein subunit gamma); B4U79_00224 (Guanine nucleotide-binding protein subunit gamma); B4U79_06786 (Muscarinic acetylcholine receptor-like protein); B4U79_15760 (Orexin receptor type 2-like protein)
Mixed, incl. GTPase complex, and Amine ligand-binding receptors: B4U79_05164 (Dopamine receptor 1-like protein); B4U79_15892 (Neuropeptide FF receptor 2-like protein); B4U79_03921 (Regulator of G-protein signaling 12-like protein); B4U79_08098 (Opsin: ultraviolet-sensitive-like protein); B4U79_14620 (Opsin: ultraviolet-sensitive-like protein); B4U79_00745 (Putative G-protein coupled receptor No18-like protein); B4U79_01711 (Guanine nucleotide-binding protein G(Q) subunit alpha-like protein); B4U79_19014 (Guanine nucleotide-binding protein G(O) subunit alpha-like protein); B4U79_05408 (Guanine nucleotide-binding protein G(S) subunit alpha-like protein); B4U79_12334 (GTP-binding protein (O) alpha subunit: gnao-like protein); B4U79_02121 (Beta-adrenergic receptor kinase 2-like protein); B4U79_00177 (Regulator of G-protein signaling 12-like protein); B4U79_00281 (Guanine nucleotide-binding protein subunit beta-2-like protein); B4U79_04380 (Heterotrimeric G protein alpha subunit B-like protein); B4U79_12292 (5-hydroxytryptamine receptor-like isoform X2); B4U79_13843 (Orexin receptor type 2-like protein); B4U79_00853 (Guanine nucleotide-binding protein-like protein); B4U79_05942 (Phosducin domain-containing protein); B4U79_05035 (Diuretic hormone receptor-like protein); B4U79_10996 (Neuropeptide FF receptor 2-like protein); B4U79_12647 (Guanine nucleotide-binding subunit beta-like protein); B4U79_04379 (Guanine nucleotide-binding protein G(O) subunit alpha-like protein); B4U79_04846 (G protein-coupled receptor kinase); B4U79_02607 (Muscarinic acetylcholine receptor M2-like protein); B4U79_00211 (Synembryn-A-like protein); B4U79_07921 (Guanine nucleotide-binding protein G(I) subunit alpha-like isoform X1); B4U79_18638 (Pyroglutamylated RFamide peptide receptor-like protein); B4U79_08090 (Neuropeptide FF receptor 2-like protein); B4U79_15806 (Guanine nucleotide-binding protein subunit beta-2-like protein); B4U79_08030 (Uncharacterized protein); B4U79_01206 (5-hydroxytryptamine receptor-like protein); B4U79_07049 (DEP domain-containing protein); B4U79_05922 (Putative G-protein coupled receptor No18-like protein); B4U79_12450 (Corticotropin-releasing factor receptor 2-like protein); B4U79_13953 (Gastrin/cholecystokinin type B receptor-like protein); B4U79_12327 (Regulator of G-protein signaling 7-like protein); B4U79_01110 (Tachykinin-like peptides receptor 86C); B4U79_01454 (Regulator of G-protein signaling 12-like protein); B4U79_03513 (Dopamine D2-like receptor); B4U79_13890 (Regulator of G-protein signaling 20-like protein); B4U79_18199 (Secretin receptor-like isoform X4); B4U79_02135 (Regulator of G-protein signaling 12-like protein); B4U79_01321 (G_PROTEIN_RECEP_F1_2 domain-containing protein); B4U79_02942 (Dopamine receptor 2-like protein); B4U79_03063 (Dopamine receptor 2-like protein); B4U79_11826 (Guanine nucleotide-binding protein subunit gamma); B4U79_00224 (Guanine nucleotide-binding protein subunit gamma); B4U79_06786 (Muscarinic acetylcholine receptor-like protein); B4U79_15760 (Orexin receptor type 2-like protein)
